Glycine biosynthesis in Methyloprofundus sedimenti

Class: Amino-acid biosynthesis. Proteins placed by automatic annotation (unreviewed entries).

Sub-pathway: glycine from L-serine
Step 1 of 1: glycine hydroxymethyltransferase (EC 2.1.2.1). Genes: glyA (AU255_03990, A0A1V8M6E0)
  (6R)-5,10-methylene-5,6,7,8-tetrahydrofolate + glycine + H2O = (6S)-5,6,7,8-tetrahydrofolate + L-serine [RHEA:15481]
